A KEGG organism pathway
Organism: Pyruvatibacter mobilis (Prokaryotes > Bacteria > Alphaproteobacteria > Pyruvatibacter)
Genes are placed on KEGG's reference pathway by orthology. The organism may not use every step.

[Reactions]
* UDP-alpha-D-galactose <=> UDP-glucose. UDP-glucose <=> UDP-alpha-D-galactose (R00291, EC 5.1.3.2). Catalysed by UDP-glucose 4-epimerase: HG718_00050, HG718_00055, galE (HG718_01320), HG718_15555.
* D-Tagatose 6-phosphate <=> D-Tagatose 1,6-bisphosphate. D-Tagatose 6-phosphate + ATP <=> D-Tagatose 1,6-bisphosphate + ADP (R03236, EC 2.7.1.11). Catalysed by ATP-dependent phosphofructokinase / diphosphate-dependent phosphofructokinase: HG718_10535, HG718_10540.
* alpha-D-Glucose <=> alpha-D-Glucose 6-phosphate. ATP + alpha-D-Glucose <=> ADP + alpha-D-Glucose 6-phosphate (R01786, EC 2.7.1.2). Catalysed by glucokinase: glk (HG718_12705).
* Sucrose => D-Glucose + D-Fructose. Sucrose + H2O <=> D-Fructose + D-Glucose (R00801, EC 3.2.1.20). Catalysed by alpha-glucosidase: HG718_06140.
* D-Glucose 1-phosphate <=> UDP-glucose. UTP + D-Glucose 1-phosphate <=> Diphosphate + UDP-glucose (R00289, EC 2.7.7.9). Catalysed by UTP--glucose-1-phosphate uridylyltransferase: galU (HG718_01370).
* D-Glucose 1-phosphate <=> alpha-D-Glucose 6-phosphate (R00959, EC 5.4.2.2). Catalysed by phosphomannomutase / phosphoglucomutase: HG718_08735.

The pathway described above: Galactose metabolism - Pyruvatibacter mobilis
KEGG pathway pmob00052
Class: Metabolism > Carbohydrate metabolism
